Organism: Rattus norvegicus (translated from human by orthology)

Regulation collected from pathway and interaction resources:
1. A6IK16 acts on [this gene product] [BioGRID, CancerCellMap, Cui2007, HINT, HPRD, IntAct, KEGG, Lit-BM-17, NetPath, SPIKE, Wang; PMID 11063258, 12781365, 9147654, 22835334, 9140394, 15383276, 17500595, 32814053, 16713569]
2. Egfr acts on [this gene product] [BioGRID, PhosphoSite; PMID 17440072, 23836884]
3. Myc (Myc proto-oncogene protein) inhibits [this gene product] [SPIKE; PMID 17093053]
4. A0A0G2JSI8 regulates transcription of [this gene product] [HTRIdb; PMID 20610535]
5. A6K9B6 represses transcription of [this gene product] [Pavlidis2021; PMID 16571352]
6. Gli2 induces transcription of [this gene product] [Pavlidis2021; PMID 16571352]
7. Tfap2a induces transcription of [this gene product] [RegNetwork, TRED, TRRUST, DoRothEA confidence A; PMID 11517213]
8. Binding partners, no direction known: A6J311 [HPRD, SPIKE; PMID 16169070]; Akr1c1 [Cui2007, Wang]; Akr1c3l1 [Cui2007, Wang]; Ap2a1 [HPRD, SPIKE; PMID 11517213, 11532990]; Clta [HPRD, SPIKE; PMID 11889126, 15533940]; Cltb [HINT, HPRD, SPIKE; PMID 15533941, 18790740, 1189126, 15533940]; Eif6 [HPRD, SPIKE; PMID 16169070]; Gls2 [HINT, HuRI, IntAct; PMID 33961781, 32296183]; [this gene product] [BioGRID, HINT, HPRD, NetPath; PMID 15533940, 17257618, 18155047, 11063258, 11517213, 18790740, 20179344, 12781365]; Hip1r [HINT, HPRD; PMID 11063258, 11889126, 33961781, 35271311]; Litaf [HuRI, IntAct; PMID 32296183, 32814053]; Rps10 [HPRD, SPIKE; PMID 16169070]; Rps10l6 [HPRD, SPIKE; PMID 16169070]

Target: Hip1
Identifier: G3V8Y8